Organism: Erigeron canadensis
Source: MapMan bin assignment (PLAZA 5.0)

Genes assigned to this bin (1):
- ECA232G1091

MapMan bin: Phytohormone action > salicylic acid > perception and signal transduction > receptor protein (NPR3/4)
Identifier: 11.8.2.1
Parent bin: Phytohormone action > salicylic acid > perception and signal transduction
